Nitrogen metabolism - Mycobacterium pseudoshottsii
KEGG pathway mpse00910
Organism: Mycobacterium pseudoshottsii (Prokaryotes > Bacteria > Actinomycetota > Mycobacterium)
Projected from a reference pathway through KEGG orthologs, so not all of it need apply to this organism.
Class: Metabolism > Energy metabolism

The biological process of the nitrogen cycle is a complex interplay among different microorganisms catalyzing different reactions, where nitrogen is found in various oxidation states ranging from +5 in nitrate to -3 in ammonia. The core nitrogen cycle involves four reduction pathways and two oxidation pathways. Nitrogen fixation is the process of reducing atmospheric molecular nitrogen to ammonia, a biologically useful reduced form incorporated into amino acids and other vital compounds. The ability of fixing atmospheric nitrogen by the nitrogenase enzyme complex is present in restricted prokaryotes (diazotrophs). The other reduction pathways are assimilatory nitrate reduction and dissimilatory nitrate reduction both for conversion to ammonia, and denitrification. Denitrification is a respiration in which nitrate or nitrite is reduced as a terminal electron acceptor under low oxygen or anoxic conditions, producing gaseous nitrogen compounds (N2, NO and N2O) to the atmosphere. The two oxidation pathways are nitrification and anaerobic ammonium oxidation (anammox). Nitrification is the oxidation of ammonia (NH3) with oxygen into nitrite followed by the oxidation of nitrite into nitrate. The first step is performed by ammonia-oxidizing microorganisms (e.g., Nitrosomonas and Nitrosococcus) and the second step by nitrite-oxidizing microorganisms (e.g., Nitrobacter). Anammox is a biochemical process of oxidizing ammonium (NH4+) into dinitrogen gas (N2) using nitrite as an electron acceptor. It occurs in the anammoxosome, a membrane bound compartment inside the cytoplasm, of anammox bacteria (e.g., Planctomycetes).

Reactions
Nitrite => Ammonia. Ammonia + 3 NAD+ + 2 H2O <=> Nitrite + 3 NADH + 3 H+ (R00787, EC 1.7.1.15). Catalysed by nitrite reductase (NADH) large subunit: nirB (MPSD_06310); nitrite reductase (NADH) small subunit: nirD (MPSD_06330).
Ammonia => L-Glutamine. ATP + L-Glutamate + Ammonia <=> ADP + Orthophosphate + L-Glutamine (R00253, EC 6.3.1.2). Catalysed by glutamine synthetase: glnA3 (MPSD_28430), glnA1 (MPSD_33660), glnA2 (MPSD_33700), glnN (MPSD_36350).
L-Glutamate <=> Ammonia. L-Glutamate + NAD+ + H2O <=> 2-Oxoglutarate + Ammonia + NADH + H+ (R00243, EC 1.4.1.2). Catalysed by glutamate dehydrogenase: gdh (MPSD_38880).
L-Glutamate <=> Ammonia. L-Glutamate + NADP+ + H2O <=> 2-Oxoglutarate + Ammonia + NADPH + H+ (R00248, EC 1.4.1.13). Catalysed by glutamate synthase (NADPH) large chain: gltB (MPSD_55410); glutamate synthase (NADPH) small chain: gltD (MPSD_55400).
L-Glutamine => L-Glutamate. 2 L-Glutamate + NADP+ <=> L-Glutamine + 2-Oxoglutarate + NADPH + H+ (R00114, EC 1.4.1.13). Catalysed by glutamate synthase (NADPH) large chain: gltB; glutamate synthase (NADPH) small chain: gltD.
CO2 => HCO3-. HCO3- + H+ <=> CO2 + H2O (R10092, EC 4.2.1.1). Catalysed by carbonic anhydrase: MPSD_14430, mtcA1 (MPSD_17390), mtcA2 (MPSD_52900).
HCO3- + Cyanate => Carbamate. Cyanate + H+ + HCO3- <=> CO2 + Carbamate (R03546, EC 4.2.1.104). Catalysed by cyanate lyase: cynS (MPSD_10920).
